MapMan bin: Protein biosynthesis > ribosome biogenesis > rRNA biosynthesis
Species: Oryza sativa Kitaake
Database: MapMan bin assignment (PLAZA 5.0)
Identifier: 17.1.1
Parent bin: Protein biosynthesis > ribosome biogenesis
Child terms with annotated genes: Protein biosynthesis > ribosome biogenesis > rRNA biosynthesis > rRNA transcription (4); Protein biosynthesis > ribosome biogenesis > rRNA biosynthesis > post-transcriptional rRNA modification (19); Protein biosynthesis > ribosome biogenesis > rRNA biosynthesis > rRNA processing factor (APUM23) (1); Protein biosynthesis > ribosome biogenesis > rRNA biosynthesis > rRNA processing factor (IRP1) (3); Protein biosynthesis > ribosome biogenesis > rRNA biosynthesis > rRNA processing factor (RRP1) (1); Protein biosynthesis > ribosome biogenesis > rRNA biosynthesis > RNA helicase (ROK1) (1); Protein biosynthesis > ribosome biogenesis > rRNA biosynthesis > RNA endonuclease (FCF1) (1); Protein biosynthesis > ribosome biogenesis > rRNA biosynthesis > ITS1 rRNA removal (3); Protein biosynthesis > ribosome biogenesis > rRNA biosynthesis > ITS2 rRNA removal (4)

Protein biosynthesis > ribosome biogenesis > rRNA biosynthesis > rRNA transcription (4):
- OsKitaake04g265600
- OsKitaake09g125100
- OsKitaake05g101400
- OsKitaake08g059800

Protein biosynthesis > ribosome biogenesis > rRNA biosynthesis > post-transcriptional rRNA modification (19):
OsKitaake01g375000 OsKitaake02g018600 OsKitaake02g249400 OsKitaake02g373000 OsKitaake02g387700 OsKitaake03g042300 OsKitaake03g106100 OsKitaake03g177100 OsKitaake03g177200 OsKitaake03g178200 OsKitaake03g192400 OsKitaake05g053900 OsKitaake05g204500 OsKitaake07g156600 OsKitaake07g243100 OsKitaake07g261100 OsKitaake10g011000 OsKitaake10g042101 OsKitaake11g176700

Protein biosynthesis > ribosome biogenesis > rRNA biosynthesis > rRNA processing factor (APUM23) (1):
- OsKitaake10g081900

Protein biosynthesis > ribosome biogenesis > rRNA biosynthesis > rRNA processing factor (IRP1) (3):
OsKitaake04g100000, OsKitaake04g159000, OsKitaake08g220600

Protein biosynthesis > ribosome biogenesis > rRNA biosynthesis > rRNA processing factor (RRP1) (1):
- OsKitaake04g293100

Protein biosynthesis > ribosome biogenesis > rRNA biosynthesis > RNA helicase (ROK1) (1):
- OsKitaake07g252400

Protein biosynthesis > ribosome biogenesis > rRNA biosynthesis > RNA endonuclease (FCF1) (1):
OsKitaake06g042100

Protein biosynthesis > ribosome biogenesis > rRNA biosynthesis > ITS1 rRNA removal (3):
OsKitaake02g011300, OsKitaake02g228400, OsKitaake12g082200

Protein biosynthesis > ribosome biogenesis > rRNA biosynthesis > ITS2 rRNA removal (4):
OsKitaake01g060700, OsKitaake03g401500, OsKitaake12g061200, OsKitaake01g164900
